Pathway: Nitrotoluene degradation - Tunturiibacter psychrotolerans
KEGG pathway tpsc00633
Organism: Tunturiibacter psychrotolerans (Prokaryotes > Bacteria > Acidobacteriota > Tunturiibacter)
Derived from the reference map by orthology, which does not show that the pathway is active here.
Only part of this genome's gene assignments is listed here.
Class: Metabolism > Xenobiotics biodegradation and metabolism

## Reactions
* Trinitrotoluene => 4-Hydroxylamino-2,6-dinitrotoluene. Trinitrotoluene + 2 NADPH + 2 H+ <=> 4-Hydroxylamino-2,6-dinitrotoluene + 2 NADP+ + H2O (R08014, EC 1.-.-.-). Catalysed by N-ethylmaleimide reductase: RBB77_10245.
* 2,4-Diamino-6-nitrotoluene <=> 2,4-Diamino-6-hydroxylaminotoluene (R08034, EC 1.12.99.6). Catalysed by hydrogenase small subunit: RBB77_06475.
* Trinitrotoluene => 4-Hydroxylamino-2,6-dinitrotoluene. Trinitrotoluene + 2 NADH + 2 H+ <=> 4-Hydroxylamino-2,6-dinitrotoluene + 2 NAD+ + H2O (R08017, EC 1.-.-.-). Catalysed by N-ethylmaleimide reductase: RBB77_10245.
* Trinitrotoluene => 2-Hydroxylamino-4,6-dinitrotoluene. Trinitrotoluene + 2 NADH + 2 H+ <=> 2-Hydroxylamino-4,6-dinitrotoluene + 2 NAD+ + H2O (R08042, EC 1.-.-.-). Catalysed by N-ethylmaleimide reductase: RBB77_10245.
